LPS lipid A biosynthesis in Pengzhenrongella frigida

Class: Bacterial outer membrane biogenesis. Proteins placed by automatic annotation (unreviewed entries).

Member: glucosamine-1-phosphate N-acetyltransferase (EC 2.3.1.157); UDP-N-acetylglucosamine diphosphorylase (EC 2.7.7.23). Genes: glmU (EUA98_13815, A0A4Q5N1E8)
  alpha-D-glucosamine 1-phosphate + acetyl-CoA = N-acetyl-alpha-D-glucosamine 1-phosphate + CoA + H(+) [RHEA:13725]
  N-acetyl-alpha-D-glucosamine 1-phosphate + UTP + H(+) = UDP-N-acetyl-alpha-D-glucosamine + diphosphate [RHEA:13509]
